Organism: endosymbiont of Ridgeia piscesae. Proteins placed by automatic annotation (unreviewed entries).

Sub-pathway: AMP from ADP
Step 1 of 1: adenylate kinase (EC 2.7.4.3). Genes: adk (Ga0074115_10860, A0A0T5YVL9), adk (Ga0074115_12020, A0A0T5YY73)
  AMP + ATP = 2 ADP [RHEA:12973]

Pathway: AMP biosynthesis via salvage pathway (purine metabolism) in endosymbiont of Ridgeia piscesae.
